A KEGG organism pathway
Organism: Mycolicibacterium madagascariense (Prokaryotes > Bacteria > Actinomycetota > Mycolicibacterium)
Genes are placed on KEGG's reference pathway by orthology. The organism may not use every step.

[Genes]
wecA (MMAD_40540): decaprenyl-phosphate N-acetylglucosaminephosphotransferase [K02851; EC 2.7.8.33, 2.7.8.35]
MMAD_51230: hypothetical protein [K20999]
MMAD_09700: glycosyl transferase family 1 [K20999]
pslF (MMAD_14490): biofilm formation protein PslF [K20999]
MMAD_24460: serine acetyltransferase [K00640; EC 2.3.1.30]
cysE (MMAD_14600): serine acetyltransferase [K00640; EC 2.3.1.30]

This pathway is Exopolysaccharide biosynthesis - Mycolicibacterium madagascariense.
KEGG pathway mmag00543
Class: Metabolism > Glycan biosynthesis and metabolism
